Hydrogen sulfide biosynthesis in Devosia soli

Class: Sulfur metabolism. Proteins placed by automatic annotation (unreviewed entries).

Sub-pathway: sulfite from sulfate
Step 1 of 3: sulfate adenylyltransferase (EC 2.7.7.4). Genes: cysD (GGR20_001019, A0A7W6IKR9)
  sulfate + ATP + H(+) = adenosine 5'-phosphosulfate + diphosphate [RHEA:18133]
Step 1 of 3: sulfate adenylyltransferase (EC 2.7.7.4); adenylyl-sulfate kinase (EC 2.7.1.25). Genes: cysC (GGR20_001018, A0A7W6ILI2)
  sulfate + ATP + H(+) = adenosine 5'-phosphosulfate + diphosphate [RHEA:18133]
  adenosine 5'-phosphosulfate + ATP = 3'-phosphoadenylyl sulfate + ADP + H(+) [RHEA:24152]
